Gut microbiome atlas model msp_1947: Glutathione metabolism
Organism: unclassified Lactobacillus (metagenomic species pangenome msp_1947)
5 reactions.
The model file names no subsystems; reactions are grouped by the subsystem or pathway that their identifiers have in BiGG, VMH, KEGG or MetaCyc, so a group may be only a fragment of its pathway.

1. glutathione hydralase (periplasmic), EC 2.3.2.2, 3.4.11.4
   H2O + GSH ⇌ L-Glutamate + Cys-Gly  (cytosol)

2. L-Glutamate:L-cysteine gamma-ligase (ADP-forming), EC 6.3.2.2
   ATP + L-Glutamate + L-Cysteine → ADP + Phosphate + H+ + gamma-Glutamylcysteine  (cytosol)

3. membrane alanyl aminopeptidase, EC 3.4.11.2, 3.4.11.1, 3.4.11.23, 3.4.13.3
   H2O + Cys-Gly ⇌ Glycine + L-Cysteine  (cytosol)

4. 2'-deoxyribonucleoside-diphosphate:tryparedoxin-disulfide, EC 1.17.4.1
   H2O + 2'-Deoxyribonucleoside diphosphate + Tryparedoxin disulfide → 2 H+ + Ribonucleoside diphosphate + Tryparedoxin  (cytosol)

5. 2'-deoxyribonucleoside-diphosphate:trypanothione-disulfide, EC 1.17.4.1
   TSH + Ribonucleoside diphosphate → H2O + TSST + 2'-Deoxyribonucleoside diphosphate  (cytosol)